Glycerol degradation via glycerol kinase pathway in Botrytis fragariae

Class: Polyol metabolism. Proteins placed by automatic annotation (unreviewed entries).

Other members. Genes: Bfra_008305 (A0A8H6AT00), Bfra_006625 (A0A8H6B4S6)
